Lanosterol biosynthesis in Dicaeum eximium

Class: Terpene metabolism. Proteins placed by automatic annotation (unreviewed entries).

Sub-pathway: lanosterol from farnesyl diphosphate
Step 1 of 3: squalene synthase (EC 2.5.1.21). Genes: Fdft1 (DICEXI_R01922, A0A7K9JWM7)
  2 (2E,6E)-farnesyl diphosphate + NADPH + H(+) = squalene + 2 diphosphate + NADP(+) [RHEA:32295]
  2 (2E,6E)-farnesyl diphosphate + NADH + H(+) = squalene + 2 diphosphate + NAD(+) [RHEA:32299]
  presqualene diphosphate + NADPH + H(+) = squalene + diphosphate + NADP(+) [RHEA:22232]
  2 (2E,6E)-farnesyl diphosphate = presqualene diphosphate + diphosphate [RHEA:22672]
  presqualene diphosphate + NADH + H(+) = squalene + diphosphate + NAD(+) [RHEA:22228]
Step 2 of 3: squalene monooxygenase (EC 1.14.14.17). Genes: Sqle (DICEXI_R07968, A0A7K9JYM8)
  squalene + reduced [NADPH--hemoprotein reductase] + O2 = (S)-2,3-epoxysqualene + oxidized [NADPH--hemoprotein reductase] + H2O + H(+) [RHEA:25282]
